Organism: Populus trichocarpa
Source: MapMan bin assignment (PLAZA 5.0)

Genes assigned to this bin (2):
- LOC7472000 (F-box/LRR-repeat protein 17)
- LOC7476884 (F-box/LRR-repeat protein 17)

MapMan bin: Cell cycle organisation > cell cycle control > regulation > regulatory factor (FBL17)
Identifier: 13.1.2.5
Parent bin: Cell cycle organisation > cell cycle control > regulation
